A KEGG organism pathway
Organism: Streptomyces hygroscopicus subsp. jinggangensis TL01 (Prokaryotes > Bacteria > Actinomycetota > Streptomyces)
Projected from a reference pathway through KEGG orthologs, so not all of it need apply to this organism.

Reaction sequence 1
Step 1: L-Aspartate => 4-Phospho-L-aspartate. ATP + L-Aspartate <=> ADP + 4-Phospho-L-aspartate (R00480, EC 2.7.2.4). Catalysed by aspartate kinase: SHJGH_5173.
Step 2: 4-Phospho-L-aspartate => L-Aspartate 4-semialdehyde. L-Aspartate 4-semialdehyde + Orthophosphate + NADP+ <=> 4-Phospho-L-aspartate + NADPH + H+ (R02291, EC 1.2.1.11). Catalysed by aspartate-semialdehyde dehydrogenase: SHJGH_3907, SHJGH_5174.
Step 3: L-Aspartate 4-semialdehyde <=> L-Homoserine. L-Homoserine + NAD+ <=> L-Aspartate 4-semialdehyde + NADH + H+ (R01773, EC 1.1.1.3). Catalysed by homoserine dehydrogenase: SHJGH_6196. Alternatively: L-Homoserine + NADP+ <=> L-Aspartate 4-semialdehyde + NADPH + H+ (R01775, EC 1.1.1.3). Catalysed by homoserine dehydrogenase: SHJGH_6196.
Step 4: L-Homoserine => O-Phospho-L-homoserine. ATP + L-Homoserine <=> ADP + O-Phospho-L-homoserine (R01771, EC 2.7.1.39). Catalysed by homoserine kinase: SHJGH_6198.
Step 5: O-Phospho-L-homoserine => L-Threonine. O-Phospho-L-homoserine + H2O <=> L-Threonine + Orthophosphate (R01466, EC 4.2.3.1). Catalysed by threonine synthase: SHJGH_4588, SHJGH_6197.

Reaction sequence 2
Step 1: L-Aspartate => 4-Phospho-L-aspartate. Reaction R00480 (SHJGH_5173), as in step 1 of reaction sequence 1.
Step 2: 4-Phospho-L-aspartate => L-Aspartate 4-semialdehyde. Reaction R02291 (SHJGH_3907, SHJGH_5174), as in step 2 of reaction sequence 1.
Step 3: L-Aspartate 4-semialdehyde => L-2,4-Diaminobutanoate. L-Glutamate + L-Aspartate 4-semialdehyde <=> 2-Oxoglutarate + L-2,4-Diaminobutanoate (R06977, EC 2.6.1.76). Catalysed by diaminobutyrate-2-oxoglutarate transaminase: SHJGH_1232, SHJGH_3091, SHJGH_6657.
Step 4: L-2,4-Diaminobutanoate => N(gamma)-Acetyldiaminobutyrate. L-2,4-Diaminobutanoate + Acetyl-CoA <=> N(gamma)-Acetyldiaminobutyrate + CoA (R06978, EC 2.3.1.178). Catalysed by L-2,4-diaminobutyric acid acetyltransferase: SHJGH_3090.
Step 5: N(gamma)-Acetyldiaminobutyrate => Ectoine. N(gamma)-Acetyldiaminobutyrate <=> H2O + Ectoine (R06979, EC 4.2.1.108). Catalysed by L-ectoine synthase: SHJGH_3092.

Reaction sequence 3
Step 1: Choline => Betaine aldehyde. Choline + Oxygen <=> Betaine aldehyde + Hydrogen peroxide (R01022, EC 1.1.3.17). Catalysed by choline oxidase: SHJGH_2598.
Step 2: Betaine aldehyde => Betaine. Betaine aldehyde + NAD+ + H2O <=> Betaine + NADH + 2 H+ (R02565, EC 1.2.1.8). Catalysed by betaine-aldehyde dehydrogenase: SHJGH_0413, SHJGH_2596, SHJGH_5714, SHJGH_6506, SHJGH_6523, SHJGH_8430. Alternatively: Betaine aldehyde + NADP+ + H2O <=> Betaine + NADPH + 2 H+ (R02566, EC 1.2.1.8). Catalysed by betaine-aldehyde dehydrogenase: SHJGH_0413, SHJGH_2596, SHJGH_5714, SHJGH_6506, SHJGH_6523, SHJGH_8430. Alternatively: Betaine aldehyde + Oxygen + H2O <=> Betaine + Hydrogen peroxide (R08211, EC 1.1.3.17). Catalysed by choline oxidase: SHJGH_2598.

Reaction sequence 4
Step 1: 3-Phospho-D-glycerate <=> 3-Phosphonooxypyruvate. 3-Phospho-D-glycerate + NAD+ <=> 3-Phosphonooxypyruvate + NADH + H+ (R01513, EC 1.1.1.95). Catalysed by D-3-phosphoglycerate dehydrogenase / 2-oxoglutarate reductase: SHJGH_6372.
Step 2: 3-Phosphonooxypyruvate <=> O-Phospho-L-serine. O-Phospho-L-serine + 2-Oxoglutarate <=> 3-Phosphonooxypyruvate + L-Glutamate (R04173, EC 2.6.1.52). Catalysed by phosphoserine aminotransferase: SHJGH_4536.
Step 3: O-Phospho-L-serine => L-Serine. O-Phospho-L-serine + H2O <=> L-Serine + Orthophosphate (R00582, EC 3.1.3.3). Catalysed by phosphoserine phosphatase: SHJGH_3023.

Reaction sequence 5
Step 1: Glycine + Lipoylprotein <=> [Protein]-S8-aminomethyldihydrolipoyllysine + CO2 (R03425, EC 1.4.4.2). Catalysed by glycine cleavage system P protein (glycine dehydrogenase): SHJGH_2560.
Step 2: [Protein]-S8-aminomethyldihydrolipoyllysine + Tetrahydrofolate <=> Dihydrolipoylprotein + 5,10-Methylenetetrahydrofolate + Ammonia (R04125, EC 2.1.2.10). Catalysed by glycine cleavage system T protein (aminomethyltransferase): SHJGH_6321.
Step 3: Dihydrolipoylprotein => Lipoylprotein. Dihydrolipoylprotein + NAD+ <=> Lipoylprotein + NADH + H+ (R03815, EC 1.8.1.4). Catalysed by dihydrolipoyl dehydrogenase: SHJGH_0613, SHJGH_2227, SHJGH_3424, SHJGH_6917.
Step 4: From the substrate of step 2: Glycine + Tetrahydrofolate => Ammonia + 5,10-Methylenetetrahydrofolate. Glycine + Tetrahydrofolate + NAD+ <=> 5,10-Methylenetetrahydrofolate + Ammonia + CO2 + NADH + H+ (R01221, EC 1.4.1.27). Catalysed by glycine cleavage system P protein (glycine dehydrogenase): SHJGH_2560; dihydrolipoyl dehydrogenase: SHJGH_0613, SHJGH_2227, SHJGH_3424, SHJGH_6917; glycine cleavage system T protein (aminomethyltransferase): SHJGH_6321; glycine cleavage system H protein: SHJGH_6320.

Reaction sequence 6
Step 1: L-Serine + L-Homocysteine => L-Cystathionine. L-Serine + L-Homocysteine <=> L-Cystathionine + H2O (R01290, EC 4.2.1.22). Catalysed by cystathionine beta-synthase: SHJGH_4312.
Step 2: L-Cystathionine <=> L-Cysteine. L-Cystathionine + H2O <=> L-Cysteine + Ammonia + 2-Oxobutanoate (R01001, EC 4.4.1.1). Catalysed by cystathionine gamma-lyase: SHJGH_4913.

Reaction sequence 7 (genes listed for only part of it)
Step 1: Betaine => N,N-Dimethylglycine. Reaction R13016. No gene is listed for this step.
Step 2: N,N-Dimethylglycine => Sarcosine. N,N-Dimethylglycine + Tetrahydrofolate + Oxygen <=> Sarcosine + 5,10-Methylenetetrahydrofolate + Hydrogen peroxide (R01564, EC 1.5.3.10). Catalysed by dimethylglycine oxidase: SHJGH_2593.
Step 3: Sarcosine => Glycine. Sarcosine + H2O + Oxygen <=> Glycine + Formaldehyde + Hydrogen peroxide (R00610, EC 1.5.3.1). Catalysed by sarcosine oxidase: SHJGH_2594.
Step 4: Glycine <=> L-Serine. 5,10-Methylenetetrahydrofolate + Glycine + H2O <=> Tetrahydrofolate + L-Serine (R00945, EC 2.1.2.1). Catalysed by glycine hydroxymethyltransferase: SHJGH_1608, SHJGH_5728, SHJGH_6206, SHJGH_6319.
Step 5: L-Serine => Pyruvate. L-Serine <=> Pyruvate + Ammonia (R00220, EC 4.3.1.17, 4.3.1.19). Catalysed by L-serine dehydratase: SHJGH_6318; threonine dehydratase: SHJGH_1911, SHJGH_5829.

Further reactions
* L-2,4-Diaminobutanoate => 1,3-Diaminopropane. L-2,4-Diaminobutanoate <=> 1,3-Diaminopropane + CO2 (R07650, EC 4.1.1.86). Catalysed by L-2,4-diaminobutyrate decarboxylase: SHJGH_3256.
* Ectoine => 5-Hydroxyectoine. Ectoine + 2-Oxoglutarate + Oxygen <=> 5-Hydroxyectoine + Succinate + CO2 (R08050, EC 1.14.11.55). Catalysed by ectoine hydroxylase: SHJGH_3093, SHJGH_8431.
* L-Threonine <=> Glycine. L-Threonine <=> Glycine + Acetaldehyde (R00751, EC 4.1.2.48). Catalysed by threonine aldolase: SHJGH_0435, SHJGH_2300.
* Glycine => Glyoxylate. Glycine + H2O + Oxygen <=> Glyoxylate + Ammonia + Hydrogen peroxide (R00366, EC 1.4.3.3). Catalysed by D-amino-acid oxidase: SHJGH_7395.
* Glycine <=> L-2-Amino-3-oxobutanoic acid. Acetyl-CoA + Glycine <=> CoA + L-2-Amino-3-oxobutanoic acid (R00371, EC 2.3.1.29). Catalysed by glycine C-acetyltransferase: SHJGH_7437.
* Aminoacetone => Methylglyoxal. Aminoacetone + H2O + Oxygen <=> Methylglyoxal + Ammonia + Hydrogen peroxide (R02529, EC 1.4.3.21, 1.4.3.4). Catalysed by monoamine oxidase: SHJGH_4570; primary-amine oxidase: SHJGH_6924, SHJGH_8432.
* Glycine <=> L-Allothreonine. L-Allothreonine <=> Glycine + Acetaldehyde (R06171, EC 4.1.2.48). Catalysed by threonine aldolase: SHJGH_0435, SHJGH_2300.
* L-Threonine => 2-Oxobutanoate. L-Threonine <=> 2-Oxobutanoate + Ammonia (R00996, EC 4.3.1.19). Catalysed by threonine dehydratase: SHJGH_1911, SHJGH_5829.
* L-Threonine => L-2-Amino-3-oxobutanoic acid. L-Threonine + NAD+ <=> L-2-Amino-3-oxobutanoic acid + NADH + H+ (R01465, EC 1.1.1.103). Catalysed by threonine 3-dehydrogenase: SHJGH_7091, SHJGH_7436.
* L-Serine => L-Cysteine. L-Serine + Hydrogen sulfide <=> L-Cysteine + H2O (R00891, EC 4.2.1.22). Catalysed by cystathionine beta-synthase: SHJGH_4312.
* L-Serine => Phosphatidylserine. CDP-diacylglycerol + L-Serine <=> CMP + Phosphatidylserine (R01800, EC 2.7.8.8). Catalysed by CDP-diacylglycerol---serine O-phosphatidyltransferase: SHJGH_7188.
* L-Serine => L-Tryptophan. L-Serine + Indoleglycerol phosphate <=> L-Tryptophan + D-Glyceraldehyde 3-phosphate + H2O (R02722, EC 4.2.1.20). Catalysed by tryptophan synthase alpha chain: SHJGH_3278; tryptophan synthase beta chain: SHJGH_3279; tryptophan synthase beta chain: SHJGH_8242, SHJGH_8395.
* D-Glycerate => 2-Phospho-D-glycerate. D-Glycerate + ATP <=> 2-Phospho-D-glycerate + ADP (R08572, EC 2.7.1.165). Catalysed by glycerate 2-kinase: SHJGH_7187.
* 2-Phospho-D-glycerate <=> 3-Phospho-D-glycerate (R01518, EC 5.4.2.11). Catalysed by 2,3-bisphosphoglycerate-dependent phosphoglycerate mutase: SHJGH_4634.

Compounds on the reference map, across all species
CO2; Ammonia; Pyruvate; Glycine; Glyoxylate; L-Aspartate; L-Serine; L-Tryptophan; L-Cysteine; Tetrahydrofolate; 2-Oxobutanoate; Choline; 5,10-Methylenetetrahydrofolate; Hydroxypyruvate; L-Threonine; 3-Phospho-D-glycerate; Sarcosine; D-Glycerate; L-Homoserine; Creatine; 5-Aminolevulinate; L-Aspartate 4-semialdehyde; Methylglyoxal; Betaine aldehyde; Guanidinoacetate; 2-Phospho-D-glycerate; Betaine; D-Serine; 1,3-Diaminopropane; O-Phospho-L-serine; N,N-Dimethylglycine; O-Phospho-L-homoserine; [Protein]-S8-aminomethyldihydrolipoyllysine; Aminoacetone; Lipoylprotein; L-Cystathionine; Phosphatidylserine; Dihydrolipoylprotein; 4-Phospho-L-aspartate; (R)-1-Aminopropan-2-ol; 3-Phosphonooxypyruvate; L-2,4-Diaminobutanoate; L-2-Amino-3-oxobutanoic acid; L-Allothreonine; Ectoine; N(gamma)-Acetyldiaminobutyrate; 5-Hydroxyectoine; N(alpha)-Acetyl-L-2,4-diaminobutyrate

This pathway is Glycine, serine and threonine metabolism - Streptomyces hygroscopicus subsp. jinggangensis TL01.
KEGG pathway sho00260
Class: Metabolism > Amino acid metabolism

Serine is derived from 3-phospho-D-glycerate, an intermediate of glycolysis, and glycine is derived from serine. Threonine is an essential amino acid, which animals cannot synthesize. In bacteria and plants, threonine is derived from aspartate.

Modules complete in this genome
* Serine biosynthesis, glycerate-3P => serine (M00020)
* Ectoine biosynthesis, aspartate => ectoine (M00033)
* Cysteine biosynthesis, homocysteine + serine => cysteine (M00338)
* Threonine biosynthesis, aspartate => homoserine => threonine (M00018)
* Betaine biosynthesis, choline => betaine (M00555)
* Glycine cleavage system (M00621)

Related pathways
* Glycolysis / Gluconeogenesis; Citrate cycle (TCA cycle); Purine metabolism; Alanine, aspartate and glutamate metabolism; Cysteine and methionine metabolism; Valine, leucine and isoleucine biosynthesis; Lysine biosynthesis; Arginine and proline metabolism; Cyanoamino acid metabolism; D-Amino acid metabolism; Glycerophospholipid metabolism; Sphingolipid metabolism; Pyruvate metabolism; Glyoxylate and dicarboxylate metabolism; Propanoate metabolism; Methane metabolism; Porphyrin metabolism; Sulfur metabolism
